MapMan bin: DNA damage response > homologous recombination repair (HR) > BRCC regulatory holo-complex
Species: Solanum lycopersicum
Database: MapMan bin assignment (MapMan store resource 539)
Identifier: 14.3.1
Parent bin: DNA damage response > homologous recombination repair (HR)
Child terms with annotated genes: DNA damage response > homologous recombination repair (HR) > BRCC regulatory holo-complex > BRCA1-BARD1 E3 ubiquitin ligase heterodimer (6); DNA damage response > homologous recombination repair (HR) > BRCC regulatory holo-complex > BRCA1-A deubiquitination complex (3); DNA damage response > homologous recombination repair (HR) > BRCC regulatory holo-complex > component BRCA2 (2); DNA damage response > homologous recombination repair (HR) > BRCC regulatory holo-complex > component BRCC45 (1); DNA damage response > homologous recombination repair (HR) > BRCC regulatory holo-complex > component RAD51 (1)

DNA damage response > homologous recombination repair (HR) > BRCC regulatory holo-complex > BRCA1-BARD1 E3 ubiquitin ligase heterodimer (6):
- LOC101247940 (uncharacterized LOC101247940)
- Solyc09g066080
- Solyc12g042000
- LOC101264126 (BRCA1-associated RING domain protein 1)
- LOC101256776 (BRCA1-associated RING domain protein 1)
- Solyc12g041980

DNA damage response > homologous recombination repair (HR) > BRCC regulatory holo-complex > BRCA1-A deubiquitination complex (3):
LOC101267881 LOC101265551 Solyc09g015180

DNA damage response > homologous recombination repair (HR) > BRCC regulatory holo-complex > component BRCA2 (2):
- Solyc02g050210
- Solyc02g050200

DNA damage response > homologous recombination repair (HR) > BRCC regulatory holo-complex > component BRCC45 (1):
- LOC101264320 (uncharacterized LOC101264320)

DNA damage response > homologous recombination repair (HR) > BRCC regulatory holo-complex > component RAD51 (1):
- RAD51 (DNA repair protein RAD51)
